Organism: Cucumis sativus
Source: MapMan bin assignment (MapMan store resource 536)

Genes assigned to this bin (1):
- csav3_5g025480

MapMan bin: Protein homeostasis > ubiquitin-proteasome system > 26S proteasome > 19S regulatory particle > assembly > chaperone (NAS6)
Identifier: 19.2.5.2.3.2
Parent bin: Protein homeostasis > ubiquitin-proteasome system > 26S proteasome > 19S regulatory particle > assembly
